Organism: Pseudonocardia benzenivorans CB1190. Proteins placed by automatic annotation (unreviewed entries).

Member: glucose-1-phosphate adenylyltransferase (EC 2.7.7.27). Genes: glgC (Psed_1026, F4CMD7)
  alpha-D-glucose 1-phosphate + ATP + H(+) = ADP-alpha-D-glucose + diphosphate [RHEA:12120]
Member: maltokinase (EC 2.7.1.175). Genes: Psed_1728 (F4CKX0)
  D-maltose + ATP = alpha-maltose 1-phosphate + ADP + H(+) [RHEA:31915]
Other members. Genes: glgB (Psed_1725, F4CKW7)

Pathway: glycogen biosynthesis (glycan biosynthesis) in Pseudonocardia benzenivorans CB1190.
